Pathway: Tryptophan metabolism - Vibrio europaeus
KEGG pathway veu00380
Organism: Vibrio europaeus (Prokaryotes > Bacteria > other Gammaproteobacteria > Vibrio)
Projected from a reference pathway through KEGG orthologs, so not all of it need apply to this organism.
Class: Metabolism > Amino acid metabolism

Reactions
  L-Tryptophan => Indole. L-Tryptophan + H2O <=> Indole + Pyruvate + Ammonia (R00673, EC 4.1.99.1). Catalysed by tryptophanase: IXK98_05775, tnaA (IXK98_16740), IXK98_24560.
  3-Hydroxyanthranilate => Cinnavalininate. 2 3-Hydroxyanthranilate + 4 Oxygen <=> Cinnavalininate + 2 Superoxide + 2 Hydrogen peroxide + 2 H+ (R02670, EC 1.11.1.21). Catalysed by catalase-peroxidase: katG (IXK98_01015).
  2-Oxoadipate => Glutaryl-CoA. 2-Oxoadipate + CoA + NAD+ <=> Glutaryl-CoA + CO2 + NADH + H+ (R01933, EC 1.2.1.-). Catalysed by dihydrolipoyl dehydrogenase: lpdA (IXK98_10915); 2-oxoglutarate dehydrogenase E2 component (dihydrolipoamide succinyltransferase): odhB (IXK98_12610).
  Crotonoyl-CoA => (S)-3-Hydroxybutanoyl-CoA. (S)-3-Hydroxybutanoyl-CoA <=> Crotonoyl-CoA + H2O (R03026, EC 4.2.1.17). Catalysed by 3-hydroxyacyl-CoA dehydrogenase / enoyl-CoA hydratase / 3-hydroxybutyryl-CoA epimerase: fadJ (IXK98_13285); 3-hydroxyacyl-CoA dehydrogenase / enoyl-CoA hydratase / 3-hydroxybutyryl-CoA epimerase / enoyl-CoA isomerase: fadB (IXK98_08570).
  (S)-3-Hydroxybutanoyl-CoA => Acetoacetyl-CoA. (S)-3-Hydroxybutanoyl-CoA + NAD+ <=> Acetoacetyl-CoA + NADH + H+ (R01975, EC 1.1.1.35). Catalysed by 3-hydroxyacyl-CoA dehydrogenase / enoyl-CoA hydratase / 3-hydroxybutyryl-CoA epimerase: fadJ; 3-hydroxyacyl-CoA dehydrogenase / enoyl-CoA hydratase / 3-hydroxybutyryl-CoA epimerase / enoyl-CoA isomerase: fadB.
  Acetoacetyl-CoA => Acetyl-CoA. 2 Acetyl-CoA <=> CoA + Acetoacetyl-CoA (R00238, EC 2.3.1.9). Catalysed by acetyl-CoA C-acetyltransferase: IXK98_02400, IXK98_06915, IXK98_07680.

Compounds on the reference map, across all species
Acetyl-CoA; L-Tryptophan; Anthranilate; 2-Oxoadipate; L-Kynurenine; Indolepyruvate; Acetoacetyl-CoA; Tryptamine; Indole; Glutaryl-CoA; 3-Hydroxyanthranilate; Indole-3-acetaldehyde; 5-Hydroxy-L-tryptophan; Serotonin; Crotonoyl-CoA; Indole-3-acetate; Indole-3-ethanol; N-Acetylserotonin; 7,8-Dihydroxykynurenate; (S)-3-Hydroxybutanoyl-CoA; 7,8-Dihydro-7,8-dihydroxykynurenate; 4-(2-Aminophenyl)-2,4-dioxobutanoate; Melatonin; 4-Hydroxy-2-quinolinecarboxylic acid; 2-Aminophenol; 2-Aminophenoxazin-3-one; N-Acetylisatin; 2-Aminomuconate; N-Acetylindoxyl; Xanthurenic acid; (Indol-3-yl)acetamide; L-Formylkynurenine; 2,3-Dihydroxyindole; Indole-3-acetaldehyde oxime; 3-Indoleacetonitrile; 3-Hydroxy-L-kynurenine; (Indol-3-yl)glycolaldehyde; gamma-Oxalocrotonate; 2-Formylaminobenzaldehyde; Quinolinate; 2-Aminomuconate semialdehyde; 2-Amino-3-carboxymuconate semialdehyde; 5-Hydroxyindoleacetaldehyde; 5-Hydroxyindoleacetate; 3-Hydroxykynurenamine; 4,8-Dihydroxyquinoline; 5-Hydroxykynurenamine; 4,6-Dihydroxyquinoline; Cinnavalininate; 5-(3'-Carboxy-3'-oxopropenyl)-4,6-dihydroxypicolinate; Formyl-N-acetyl-5-methoxykynurenamine; 6-Hydroxymelatonin; 3-Methylindolepyruvate; 4-(2-Amino-3-hydroxyphenyl)-2,4-dioxobutanoate; 5-Hydroxyindolepyruvate; Formyl-5-hydroxykynurenamine; 5-Hydroxy-N-formylkynurenine; 5-Hydroxykynurenine; 4-(2-Amino-5-hydroxyphenyl)-2,4-dioxobutanoate; Formylanthranilate; 5-(2'-Formylethyl)-4,6-dihydroxypicolinate; 5-(2'-Carboxyethyl)-4,6-dihydroxypicolinate; 5-(3'-Carboxy-3'-oxopropyl)-4,6-dihydroxypicolinate; Indoxyl; 5-Methoxytryptamine; 5-Methoxyindoleacetate; 6-Hydroxykynurenate; 8-Methoxykynurenate; 3-Methoxyanthranilate; 5-Hydroxyindoleacetylglycine; 3-Methyldioxyindole; 2-Formaminobenzoylacetate; Glucobrassicin; N-Methylserotonin; N-Methyltryptamine; Skatole; Picolinic acid; Indolylmethylthiohydroximate; Indolylmethyl-desulfoglucosinolate; S-(Indolylmethylthiohydroximoyl)-L-cysteine; N-Hydroxyl-tryptamine; (R)-(Indol-3-yl)lactate; 2-Oxoindole-3-acetate; Didemethylasterriquinone D

Related pathways
  Glycolysis / Gluconeogenesis; Benzoate degradation; Phenylalanine, tyrosine and tryptophan biosynthesis; Aminobenzoate degradation; Nicotinate and nicotinamide metabolism
